Protein homeostasis > protein quality control > cytosolic  Hsp70 chaperone system > co-chaperone (Hsp40)
Helianthus annuus, MapMan bin assignment (PLAZA 5.0)

Identifier: 19.1.5.2
Parent bin: Protein homeostasis > protein quality control > cytosolic  Hsp70 chaperone system

Genes assigned to this bin (16):
- HanXRQChr03g0069281
- HanXRQChr05g0133151
- HanXRQChr02g0053601
- HanXRQChr03g0093171
- HanXRQChr10g0310141
- HanXRQChr14g0455671
- HanXRQChr08g0232411
- HanXRQChr05g0160461
- HanXRQChr01g0006131
- HanXRQChr05g0162041
- HanXRQChr17g0554631
- HanXRQChr02g0053661
- HanXRQChr11g0336951
- HanXRQChr07g0204421
- HanXRQChr08g0216981
- HanXRQChr17g0570421
